Organism: Pampusana beccarii. Proteins placed by automatic annotation (unreviewed entries).

Other members. Genes: Gda (ALOBEC_R11792, A0A7L4FM15)

Pathway: guanine degradation (purine metabolism) in Pampusana beccarii.
